# Rufy1
Organism: Rattus norvegicus (translated from human by orthology)
Evidence: text mining, prediction, high-throughput screens or automatic expansion of pathway diagrams; not curated as such by hand
Identifier: F1LR42

Text-mined or predicted regulation:
E2f4 regulates transcription of Rufy1 [HTRIdb, PAZAR, DoRothEA confidence D; PMID 17531812]
Egr1 regulates transcription of Rufy1 [PAZAR, DoRothEA confidence D; PMID 20690147]
Transcription factors without a cited paper, each regulates transcription of Rufy1: A0A8I5ZMQ8 [ARACNe-GTEx, PAZAR, DoRothEA confidence D]; A6HC66, Ets1, Foxa1, Foxp1, Gata3, Hnf4a, Tfap2c [PAZAR, DoRothEA confidence D]; Foxp2, Maf, Mynn, Nfatc1, Pax6, Six5, Smad5 [ReMap, DoRothEA confidence D]; Spi1 [ENCODE-proximal, PAZAR, DoRothEA confidence D]